Organism: Zea mays CML52
Source: MaizeGDB_E2P2_CML52 E2P2 pathway table (computationally predicted pathway/genome database)

Steps:
1. choline + ATP => H+ + phosphocholine + ADP (EC 2.7.1.32)
   enzyme: choline kinase, encoded by Zm00019ab146060, Zm00019ab281980, Zm00019ab325460
2. H+ + phosphocholine + CTP => CDP-choline + diphosphate (EC 2.7.7.15)
   enzyme: choline-phosphate cytidylyltransferase, encoded by Zm00019ab024730, Zm00019ab162460, Zm00019ab214210, Zm00019ab223020, Zm00019ab402080
3. a 1,2-diacyl-sn-glycerol + CDP-choline => a phosphatidylcholine + CMP + H+ (EC 2.7.8.2)
   enzyme: diacylglycerol cholinephosphotransferase, encoded by Zm00019ab220070, Zm00019ab265960, Zm00019ab267940, Zm00019ab373240

Genes (12): Zm00019ab146060, Zm00019ab281980, Zm00019ab325460, Zm00019ab024730, Zm00019ab162460, Zm00019ab214210, Zm00019ab223020, Zm00019ab402080, Zm00019ab220070, Zm00019ab265960, Zm00019ab267940, Zm00019ab373240

Pathway name: phosphatidylcholine biosynthesis I

Identifier: PWY3O-450
Synonyms: CDP-choline pathway; Kennedy pathway
Pathway class: Phosphatidylcholine Biosynthesis
Evidence in the reference record: author statement, computational
References: PMID 16807089

Summary (from the reference record of this pathway):
General Background Phosphatidylcholine is one of the major constituents of membrane phospholipids in eukaryotes (see superpathway of phospholipid biosynthesis II (plants)). It is also present in the membranes of some bacteria. The phosphatidylcholine biosynthetic pathways vary among different organisms. At least four alternative routes have been reported in plants (see 1-4 below, [PMID 16666397, 16666464, 11115895, 7998981, 15147879]). Additional routes were reported in animals and yeast (see 1 and 5 below, [PMID 438165, 16246068] and reviewed in [PMID 18204095, 17010666]) and bacteria (see 1, 5 and 6 below, [PMID 10858449, 14756787] and reviewed in [PMID 14663079, 20656373]). 1) The first pathway (depicted here) is a branch of the Kennedy pathway for the de novo biosynthesis of phosphatidylethanolamine (a phosphatidylethanolamine) and phosphatidylcholine (a phosphatidylcholine) in eukaryotes (reviewed in [PMID 20503434]) (see also phosphatidylethanolamine biosynthesis II). 2) The second pathway (phosphatidylcholine biosynthesis II) depends on three consecutive N-methylation steps that are carried out on phospho-bases, phosphoethanolamine, phospho-N-methylethanolamine, and phospho-N-dimethylethanolamine. 3) The third pathway (phosphatidylcholine biosynthesis III) depends on an initial N-methylation with phospho-base phosphoethanolamine, and followed by two downstream N-methylations on phosphatidyl-bases, phosphatidyl-N-methylethanolamine and phosphatidyl-N-dimethylethanolamine. In plants, phosphatidyl-N-methylethanolamine is believed to be derived from CDP-methylethanolamine, whereas in animals, it is a direct methylation product from phosphatidylethanolamine [PMID 438165]. 4) The fourth pathway (phosphatidylcholine biosynthesis IV) depends on two N-methylations with phospho-base phosphoethanolamine and phospho-N-methylethanolamine, followed by a downstream N-methylation on phosphatidyl-base phosphatidyl-N-dimethylethanolamine. 5) The fifth pathway (phosphatidylcholine biosynthesis V) depends on the direct conversion of the phosphatidyl-base phosphatidylethanolamine to phosphatidylcholine by successive methylations. 6) The sixth pathway (phosphatidylcholine biosynthesis VI) involves a one-step direct condensation of choline with CDP-diacylglycerol to form phosphatidylcholine by the bacterial enzyme phosphatidylcholine synthase (EC 2.7.8.24). About This Pathway This pathway depends on choline kinase and on the availability of choline. Animals obtain choline, an essential nutrient, primarily from the diet. They can also produce choline by conversion of phosphatidylethanolamine to phosphatidylcholine (see 5 above) followed by catabolism of phosphatidylcholine to choline (see pathway phospholipases) (reviewed in [PMID 18204095]). The yeast Saccharomyces cerevisiae also utilizes the pathway shown here, although the methylation pathway shown in phosphatidylcholine biosynthesis V is its primary pathway. In the pathway shown here, either exogenous choline is taken up by active transport, or endogenous choline can be obtained from phosphatidylcholine turnover (reviewed in [PMID 17010666, 16246068]). It is generally accepted that plants produce phosphatidylcholine via a mixed CDP-choline and methylation pathway (in [PMID 15147879]) (see pathway superpathway of phosphatidylcholine biosynthesis). Choline kinase activity has been reported from a number of plants such as Arabidopsis [PMID 15147879], soybean [PMID 8934624] and castor bean [PMID 2925673]. In Arabidopsis, this pathway is significant when the plants are under salt stress [PMID 2925673]. In addition, this pathway has been identified in the bacterium Treponema denticola [PMID 14756787].
